XMP biosynthesis via de novo pathway in Aspergillus candidus

Class: Purine metabolism. Proteins placed by automatic annotation (unreviewed entries).

Sub-pathway: XMP from IMP
Step 1 of 1: IMP dehydrogenase (EC 1.1.1.205). Genes: BDW47DRAFT_32012 (A0A2I2FB52), BDW47DRAFT_56714 (A0A2I2FLZ5)
  IMP + NAD(+) + H2O = XMP + NADH + H(+) [RHEA:11708]
